Carbamoyl phosphate degradation in Thermanaeromonas toyohensis ToBE

Class: Metabolic intermediate metabolism. Proteins placed by automatic annotation (unreviewed entries).

Sub-pathway: CO(2) and NH(3) from carbamoyl phosphate
Step 1 of 1: carbamate kinase (EC 2.7.2.2). Genes: SAMN00808754_2910 (A0A1W1W1G8), SAMN00808754_3082 (A0A1W1W2E5)
  hydrogencarbonate + NH4(+) + ATP = carbamoyl phosphate + ADP + H2O + H(+) [RHEA:10152]
